# Nitrogen metabolism - Actinoalloteichus fjordicus
KEGG pathway acad00910
Organism: Actinoalloteichus fjordicus (Prokaryotes > Bacteria > Actinomycetota > Actinoalloteichus)
Derived from the reference map by orthology, which does not show that the pathway is active here.
Class: Metabolism > Energy metabolism

Assimilatory nitrate reduction, nitrate => ammonia (module M00531, partly present):
(1) Nitrate <=> Nitrite. Nitrite + Acceptor + H2O <=> Nitrate + Reduced acceptor (R00798, EC 1.7.99.-). Catalysed by assimilatory nitrate reductase electron transfer subunit: UA74_09380; assimilatory nitrate reductase catalytic subunit: UA74_09385.
(2) Nitrite => Ammonia. Ammonia + 3 NAD+ + 2 H2O <=> Nitrite + 3 NADH + 3 H+ (R00787, EC 1.7.1.15). Catalysed by nitrite reductase (NADH) large subunit: UA74_09370; nitrite reductase (NADH) small subunit: UA74_09365.

Further reactions:
* Ammonia => L-Glutamine. ATP + L-Glutamate + Ammonia <=> ADP + Orthophosphate + L-Glutamine (R00253, EC 6.3.1.2). Catalysed by glutamine synthetase: UA74_25110, UA74_25155.
* L-Glutamate <=> Ammonia. L-Glutamate + NAD+ + H2O <=> 2-Oxoglutarate + Ammonia + NADH + H+ (R00243, EC 1.4.1.2, 1.4.1.3). Catalysed by glutamate dehydrogenase (NAD(P)+): UA74_06910; glutamate dehydrogenase: UA74_07870.
* L-Glutamate <=> Ammonia. L-Glutamate + NADP+ + H2O <=> 2-Oxoglutarate + Ammonia + NADPH + H+ (R00248, EC 1.4.1.13, 1.4.1.3). Catalysed by glutamate dehydrogenase (NAD(P)+): UA74_06910; glutamate synthase (NADPH) large chain: UA74_21340; glutamate synthase (NADPH) small chain: UA74_21335.
* L-Glutamine => L-Glutamate. 2 L-Glutamate + NADP+ <=> L-Glutamine + 2-Oxoglutarate + NADPH + H+ (R00114, EC 1.4.1.13). Catalysed by glutamate synthase (NADPH) large chain: UA74_21340; glutamate synthase (NADPH) small chain: UA74_21335.
* CO2 => HCO3-. HCO3- + H+ <=> CO2 + H2O (R10092, EC 4.2.1.1). Catalysed by carbonic anhydrase: UA74_08975, UA74_15590, UA74_21275.

Other genes on the map:
* UA74_09375: nitrate/nitrite transporter [K02575]
